EMBL GEMs Leuconostoc kimchii IMSNU 11154: Membrane Metabolism
Organism: Leuconostoc kimchii IMSNU 11154
9 reactions.
The model file names no subsystems; reactions are grouped by the subsystem or pathway that their identifiers have in BiGG, VMH, KEGG or MetaCyc, so a group may be only a fragment of its pathway.

- 3 H+ + (S)-Methylmalonyl-CoA + 2 NADPH + Arachidic acid -> CO2 + CoA + H2O + 2 NADP+ + Methyl behenic acid in the cytosol. FASm220, no gene assigned.
- 3 H+ + (S)-Methylmalonyl-CoA + 2 NADPH + Methyl behenic acid -> CO2 + CoA + H2O + 2 NADP+ + Dimethyl lignoceric acid in the cytosol. FASm240, no gene assigned.
- 3 H+ + (S)-Methylmalonyl-CoA + 2 NADPH + Dimethyl lignoceric acid -> CO2 + CoA + H2O + 2 NADP+ + Tri-methyl hexacosanoate in the cytosol. FASm260, no gene assigned.
- 3 H+ + (S)-Methylmalonyl-CoA + 2 NADPH + Tri-methyl hexacosanoate -> CO2 + CoA + H2O + 2 NADP+ + Tetra-methyl octacosanoate in the cytosol. FASm280, no gene assigned.
- 2 H+ + 2 Tetra-methyl octacosanoate + Phthiocerol A -> 2 H2O + Phthiocerol dimycocerosate A (Mtb) in the cytosol. PDIMAS, no gene assigned.
- 14 H+ + 2 Malonyl-CoA + 2 (S)-Methylmalonyl-CoA + 10 NADPH + Eicosanoyl-ACP (n-C20:0) -> 2 CO2 + 4 CoA + 5 H2O + 10 NADP+ + Phthiocerol precursor bound ACP in the cytosol. PREPTHS, no gene assigned.
- H2O + Phthiocerol precursor bound ACP -> Acyl carrier protein + H+ + Phthiocerol precursor in the cytosol. PREPHACPH, no gene assigned.
- H+ + Phthiocerol precursor -> CO2 + Phthiodolone in the cytosol. PHTHDLS, no gene assigned.
- S-Adenosyl-L-methionine + NADPH + Phthiodolone -> S-Adenosyl-L-homocysteine + NADP+ + Phthiocerol A in the cytosol. PHTHS, no gene assigned.